Protein biosynthesis > ribosome biogenesis > large ribosomal subunit (LSU) > LSU proteome > component RPL35
Carica papaya, MapMan bin assignment (PLAZA 5.0)

Identifier: 17.1.2.1.35
Parent bin: Protein biosynthesis > ribosome biogenesis > large ribosomal subunit (LSU) > LSU proteome

Genes assigned to this bin (2):
- Cpa.g.sc1.318
- Cpa.g.sc1.320
